Organism: Utricularia gibba
Source: MapMan bin assignment (PLAZA 5.0)

Genes assigned to this bin (2):
- unitig_578.g15937
- unitig_8.g4498

MapMan bin: Protein translocation > plasmodesmata intercellular trafficking > regulatory protein (MPB2C)
Identifier: 23.6.2
Parent bin: Protein translocation > plasmodesmata intercellular trafficking
